Organism: Flavobacterium gillisiae. Proteins placed by automatic annotation (unreviewed entries).

Sub-pathway: lipid IV(A) from (3R)-3-hydroxytetradecanoyl-[acyl-carrier-protein] and UDP-N-acetyl-alpha-D-glucosamine
Step 2 of 6: UDP-3-O-acyl-N-acetylglucosamine deacetylase (EC 3.5.1.108); 3-hydroxyacyl-[acyl-carrier-protein] dehydratase (EC 4.2.1.59). Genes: lpxC (SAMN05443667_105189, A0A1H4C277)
  a UDP-3-O-[(3R)-3-hydroxyacyl]-N-acetyl-alpha-D-glucosamine + H2O = a UDP-3-O-[(3R)-3-hydroxyacyl]-alpha-D-glucosamine + acetate [RHEA:67816]
  a (3R)-hydroxyacyl-[ACP] = a (2E)-enoyl-[ACP] + H2O [RHEA:13097]
Step 6 of 6: tetraacyldisaccharide 4'-kinase (EC 2.7.1.130). Genes: lpxK (SAMN05443667_111100, A0A1H4EZX2)
  a lipid A disaccharide + ATP = a lipid IVA + ADP + H(+) [RHEA:67840]

Pathway: lipid IV(A) biosynthesis (glycolipid biosynthesis) in Flavobacterium gillisiae.
